Target: ZSWIM3
Organism: Homo sapiens
Evidence: text mining, prediction, high-throughput screens or automatic expansion of pathway diagrams; not curated as such by hand
Identifier: Q96MP5
Protein name: Zinc finger SWIM domain-containing protein 3

Text-mined or predicted regulation:
- Transcription factors without a cited paper, each regulates transcription of ZSWIM3: CEBPA, ETS1, FOXA1, STAT1, TFAP2C [PAZAR, DoRothEA confidence D]; CEBPZ [ReMap, DoRothEA confidence D]; FOS [ENCODE-proximal, PAZAR, DoRothEA confidence D]; GABPA, NFYA, NFYB, PBX3, SP1, SP2 [ENCODE-proximal]; HNF4A [HOCOMOCO, JASPAR, PAZAR, DoRothEA confidence C]; IRF3 [ENCODE-proximal, ReMap, DoRothEA confidence D]

Intercellular roles and location: intracellular